EMBL GEMs Glaciecola nitratireducens FR1064: Transport, Inner Membrane
Organism: Glaciecola nitratireducens FR1064
118 reactions and 29 genes.
The model file names no subsystems; reactions are grouped by the subsystem or pathway that their identifiers have in BiGG, VMH, KEGG or MetaCyc, so a group may be only a fragment of its pathway.

1. 1,2 diacylglycerol transport via flipping (periplasm to cytoplasm, n-C18:1) (12DGR181tipp)
   1,2-Diacyl-sn-glycerol (dioctadec-11-enoyl, n-C18:1) [periplasm] -> 1,2-Diacyl-sn-glycerol (dioctadec-11-enoyl, n-C18:1) [cytosol]

2. 2-Acyl-sn-glycero-3-phosphatidate (n-C12:0) transporter via facilitated diffusion (periplasm) (2AGPA120tipp)
   2-dodecanoyl-sn-glycerol 3-phosphate [periplasm] -> 2-dodecanoyl-sn-glycerol 3-phosphate [cytosol]

3. 2-Acyl-sn-glycero-3-phosphatidate (n-C14:0) transporter via facilitated diffusion (periplasm) (2AGPA140tipp)
   2-tetradecanoyl-sn-glycerol 3-phosphate [periplasm] -> 2-tetradecanoyl-sn-glycerol 3-phosphate [cytosol]

4. 2-Acyl-sn-glycero-3-phosphatidate (n-C14:1) transporter via facilitated diffusion (periplasm) (2AGPA141tipp)
   2-tetradec-7-enoyl-sn-glycerol 3-phosphate [periplasm] -> 2-tetradec-7-enoyl-sn-glycerol 3-phosphate [cytosol]

5. 2-Acyl-sn-glycero-3-phosphatidate (n-C16:0) transporter via facilitated diffusion (periplasm) (2AGPA160tipp)
   2-hexadecanoyl-sn-glycerol 3-phosphate [periplasm] -> 2-hexadecanoyl-sn-glycerol 3-phosphate [cytosol]

6. 2-Acyl-sn-glycero-3-phosphatidate (n-C16:1) transporter via facilitated diffusion (periplasm) (2AGPA161tipp)
   2-hexadec-9-enoyl-sn-glycerol 3-phosphate [periplasm] -> 2-hexadec-9-enoyl-sn-glycerol 3-phosphate [cytosol]

7. 2-Acyl-sn-glycero-3-phosphatidate (n-C18:0) transporter via facilitated diffusion (periplasm) (2AGPA180tipp)
   2-octadecanoyl-sn-glycerol 3-phosphate [periplasm] -> 2-octadecanoyl-sn-glycerol 3-phosphate [cytosol]

8. 2-Acyl-sn-glycero-3-phosphatidate (n-C18:1) transporter via facilitated diffusion (periplasm) (2AGPA181tipp)
   2-octadec-11-enoyl-sn-glycerol 3-phosphate [periplasm] -> 2-octadec-11-enoyl-sn-glycerol 3-phosphate [cytosol]

9. 2-Acyl-sn-glycero-3-phosphoethanolamine (n-C12:0) transporter via facilitated diffusion (periplasm) (2AGPE120tipp)
   2-Acyl-sn-glycero-3-phosphoethanolamine (n-C12:0) [periplasm] -> 2-Acyl-sn-glycero-3-phosphoethanolamine (n-C12:0) [cytosol]

10. 2-Acyl-sn-glycero-3-phosphoethanolamine (n-C14:0) transporter via facilitated diffusion (periplasm) (2AGPE140tipp)
   2-Acyl-sn-glycero-3-phosphoethanolamine (n-C14:0) [periplasm] -> 2-Acyl-sn-glycero-3-phosphoethanolamine (n-C14:0) [cytosol]

11. 2-Acyl-sn-glycero-3-phosphoethanolamine (n-C14:1) transporter via facilitated diffusion (periplasm) (2AGPE141tipp)
   2-Acyl-sn-glycero-3-phosphoethanolamine (n-C14:1) [periplasm] -> 2-Acyl-sn-glycero-3-phosphoethanolamine (n-C14:1) [cytosol]

12. 2-Acyl-sn-glycero-3-phosphoethanolamine (n-C16:0) transporter via facilitated diffusion (periplasm) (2AGPE160tipp)
   2-Acyl-sn-glycero-3-phosphoethanolamine (n-C16:0) [periplasm] -> 2-Acyl-sn-glycero-3-phosphoethanolamine (n-C16:0) [cytosol]

13. 2-Acyl-sn-glycero-3-phosphoethanolamine (n-C16:1) transporter via facilitated diffusion (periplasm) (2AGPE161tipp)
   2-Acyl-sn-glycero-3-phosphoethanolamine (n-C16:1) [periplasm] -> 2-Acyl-sn-glycero-3-phosphoethanolamine (n-C16:1) [cytosol]

14. 2-Acyl-sn-glycero-3-phosphoethanolamine (n-C18:0) transporter via facilitated diffusion (periplasm) (2AGPE180tipp)
   2-Acyl-sn-glycero-3-phosphoethanolamine (n-C18:0) [periplasm] -> 2-Acyl-sn-glycero-3-phosphoethanolamine (n-C18:0) [cytosol]

15. 2-Acyl-sn-glycero-3-phosphoethanolamine (n-C18:1) transporter via facilitated diffusion (periplasm) (2AGPE181tipp)
   2-Acyl-sn-glycero-3-phosphoethanolamine (n-C18:1) [periplasm] -> 2-Acyl-sn-glycero-3-phosphoethanolamine (n-C18:1) [cytosol]

16. 2-Acyl-sn-glycero-3-phosphoglycerol (n-C12:0) transporter via facilitated diffusion (periplasm) (2AGPG120tipp)
   2-Acyl-sn-glycero-3-phosphoglycerol (n-C12:0) [periplasm] -> 2-Acyl-sn-glycero-3-phosphoglycerol (n-C12:0) [cytosol]

17. 2-Acyl-sn-glycero-3-phosphoglycerol (n-C14:0) transporter via facilitated diffusion (periplasm) (2AGPG140tipp)
   2-Acyl-sn-glycero-3-phosphoglycerol (n-C14:0) [periplasm] -> 2-Acyl-sn-glycero-3-phosphoglycerol (n-C14:0) [cytosol]

18. 2-Acyl-sn-glycero-3-phosphoglycerol (n-C14:1) transporter via facilitated diffusion (periplasm) (2AGPG141tipp)
   2-Acyl-sn-glycero-3-phosphoglycerol (n-C14:1) [periplasm] -> 2-Acyl-sn-glycero-3-phosphoglycerol (n-C14:1) [cytosol]

19. 2-Acyl-sn-glycero-3-phosphoglycerol (n-C16:0) transporter via facilitated diffusion (periplasm) (2AGPG160tipp)
   2-Acyl-sn-glycero-3-phosphoglycerol (n-C16:0) [periplasm] -> 2-Acyl-sn-glycero-3-phosphoglycerol (n-C16:0) [cytosol]

20. 2-Acyl-sn-glycero-3-phosphoglycerol (n-C16:1) transporter via facilitated diffusion (periplasm) (2AGPG161tipp)
   2-Acyl-sn-glycero-3-phosphoglycerol (n-C16:1) [periplasm] -> 2-Acyl-sn-glycero-3-phosphoglycerol (n-C16:1) [cytosol]

21. 2-Acyl-sn-glycero-3-phosphoglycerol (n-C18:0) transporter via facilitated diffusion (periplasm) (2AGPG180tipp)
   2-Acyl-sn-glycero-3-phosphoglycerol (n-C18:0) [periplasm] -> 2-Acyl-sn-glycero-3-phosphoglycerol (n-C18:0) [cytosol]

22. 2-Acyl-sn-glycero-3-phosphoglycerol (n-C18:1) transporter via facilitated diffusion (periplasm) (2AGPG181tipp)
   2-Acyl-sn-glycero-3-phosphoglycerol (n-C18:1) [periplasm] -> 2-Acyl-sn-glycero-3-phosphoglycerol (n-C18:1) [cytosol]

23. 3,4DHBZ1t LPAREN pp RPAREN (3_4DHBZ1t_pp)
   H+ [periplasm] + 3,4-Dihydroxybenzoate [periplasm] <-> H+ [cytosol] + 3,4-Dihydroxybenzoate [cytosol]

24. H+/Isovalerate symport (periplasm) (3MBt2pp)
   H+ [periplasm] + 3-Methylbutanoic acid [periplasm] -> H+ [cytosol] + 3-Methylbutanoic acid [cytosol]
   Genes: WP_014109750.1

25. Na+/Isovalerate symport (periplasm) (3MBt4pp)
   Sodium [periplasm] + 3-Methylbutanoic acid [periplasm] -> Sodium [cytosol] + 3-Methylbutanoic acid [cytosol]
   Genes: WP_014109750.1

26. 4-hydroxybenzoaldehyde transport in via proton symport  (periplasm) (4HBALDt2pp)
   H+ [periplasm] + 4-Hydroxybenzaldehyde [periplasm] -> H+ [cytosol] + 4-Hydroxybenzaldehyde [cytosol]

27. 4 hydroxyphenylacetate transport in via proton symport periplasm (4HOXPACt2pp)
   H+ [periplasm] + 4-Hydroxyphenylacetate [periplasm] -> H+ [cytosol] + 4-Hydroxyphenylacetate [cytosol]
   Genes: WP_014109187.1 or WP_041246748.1

28. Acetate reversible transport via proton symport (periplasm) (ACt2rpp)
   Acetate [periplasm] + H+ [periplasm] <-> Acetate [cytosol] + H+ [cytosol]
   Genes: WP_014109750.1

29. Na+/Acetate symport (periplasm) (ACt4pp)
   Acetate [periplasm] + Sodium [periplasm] <-> Acetate [cytosol] + Sodium [cytosol]
   Genes: WP_014109750.1

30. Adenine transport via proton symport (reversible) (periplasm) (ADEt2rpp)
   Adenine [periplasm] + H+ [periplasm] <-> Adenine [cytosol] + H+ [cytosol]
   Genes: WP_014107111.1

31. L-alanine transport in via sodium symport (periplasm) (ALAt4pp)
   L-Alanine [periplasm] + Sodium [periplasm] -> L-Alanine [cytosol] + Sodium [cytosol]
   Genes: WP_041246784.1

32. L-arginine transport out via proton antiport (cytoplasm to periplasm) (ARGt3pp)
   L-Arginine [cytosol] + H+ [periplasm] -> H+ [cytosol] + L-Arginine [periplasm]
   Genes: WP_041246584.1

33. L-asparagine reversible transport via proton symport (periplasm) (ASNt2rpp)
   L-Asparagine [periplasm] + H+ [periplasm] <-> L-Asparagine [cytosol] + H+ [cytosol]

34. Arsenite transporter via sodium antiport (periplasm) (ASO3t4pp)
   Arsenite [cytosol] + Sodium [periplasm] -> Sodium [cytosol] + Arsenite [periplasm]
   Genes: WP_014107267.1

35. L-aspartate transport in via proton symport (periplasm) (ASPt2pp)
   L-Aspartate [periplasm] + H+ [periplasm] -> L-Aspartate [cytosol] + H+ [cytosol]
   Genes: WP_014110243.1 or WP_041246357.1

36. Butyrate transport via proton symport, reversible (periplasm) (BUTt2rpp)
   Butyrate (n-C4:0) [periplasm] + H+ [periplasm] <-> Butyrate (n-C4:0) [cytosol] + H+ [cytosol]
   Genes: WP_014109750.1

37. Butyrate transport via sodium symport (periplasm) (BUTt4pp)
   Butyrate (n-C4:0) [periplasm] + Sodium [periplasm] -> Butyrate (n-C4:0) [cytosol] + Sodium [cytosol]
   Genes: WP_014109750.1

38. Benzaldehyde transport in via proton symport (periplasm) (BZALt2pp)
   H+ [periplasm] + Benzaldehyde [periplasm] -> H+ [cytosol] + Benzaldehyde [cytosol]

39. Calcium transport via ABC system (periplasm) (CA2abcpp), EC 3.6.3.8
   ATP [cytosol] + H2O [cytosol] + Calcium [periplasm] -> ADP [cytosol] + Calcium [cytosol] + H+ [cytosol] + Phosphate [cytosol]
   Genes: WP_014107449.1

40. L-Cysteinylglycine (Cys-Gly) transport via ABC system (periplasm) (CGLYabcpp)
   ATP [cytosol] + H2O [cytosol] + Cys-Gly [periplasm] -> ADP [cytosol] + Cys-Gly [cytosol] + H+ [cytosol] + Phosphate [cytosol]

41. CO2 transporter via diffusion (periplasm) (CO2tpp)
   CO2 [periplasm] <-> CO2 [cytosol]
   Genes: none (spontaneous)

42. L-cysteine export via ABC system (cytoplasm to periplasm) (CYSabc2pp), EC 3.6.3.21
   ATP [cytosol] + L-Cysteine [cytosol] + H2O [cytosol] -> ADP [cytosol] + H+ [cytosol] + Phosphate [cytosol] + L-Cysteine [periplasm]
   Genes: WP_014107165.1 and WP_014107166.1

43. D-alanine transport in via proton symport (periplasm) (DALAt2pp)
   D-Alanine [periplasm] + H+ [periplasm] -> D-Alanine [cytosol] + H+ [cytosol]

44. Ethanolamine transport in via proton symport (ETHAt2pp)
   Ethanolamine [periplasm] + H+ [periplasm] -> Ethanolamine [cytosol] + H+ [cytosol]

45. Ethanol reversible transport via diffusion (periplasm) (ETOHtrpp)
   Ethanol [periplasm] <-> Ethanol [cytosol]
   Genes: none (spontaneous)

46. Fatty-acid--CoA ligase (isobutanoate transport via vectoral Co-A coupling) (FACOAL40It2pp)
   ATP [cytosol] + CoA [cytosol] + H+ [periplasm] + Isobutyrate [periplasm] -> AMP [cytosol] + H+ [cytosol] + Diphosphate [cytosol] + Isobutyryl-CoA [cytosol]
   Genes: WP_014109354.1

47. Fatty-acid--CoA ligase (butanoate transport via vectoral Co-A coupling) (FACOAL40t2pp)
   ATP [cytosol] + CoA [cytosol] + Butyrate (n-C4:0) [periplasm] + H+ [periplasm] -> AMP [cytosol] + Butanoyl-CoA [cytosol] + H+ [cytosol] + Diphosphate [cytosol]
   Genes: WP_014109354.1

48. Fatty-acid--CoA ligase (isovalerate transport via vectoral Co-A coupling) (FACOAL50It2pp)
   ATP [cytosol] + CoA [cytosol] + H+ [periplasm] + 3-Methylbutanoic acid [periplasm] -> AMP [cytosol] + H+ [cytosol] + Diphosphate [cytosol] + Isovaleryl-CoA [cytosol]
   Genes: WP_014109354.1

49. Iron (II) transport via ABC system (GTP) (periplasm) (FE2Gabcpp)
   GTP [cytosol] + H2O [cytosol] + Fe2+ [periplasm] -> Fe2+ [cytosol] + GDP [cytosol] + H+ [cytosol] + Phosphate [cytosol]
   Genes: WP_014109130.1

50. Iron (III) transport via ABC system (GTP) (periplasm) (FE3Gabcpp)
   GTP [cytosol] + H2O [cytosol] + Fe3+ [periplasm] -> Fe3+ [cytosol] + GDP [cytosol] + H+ [cytosol] + Phosphate [cytosol]
   Genes: WP_014109130.1

51. Enterochelin transport2 via ABC system periplasm (FEENTER2tpp)
   ATP [cytosol] + Enterochelin [cytosol] + H2O [cytosol] -> ADP [cytosol] + H+ [cytosol] + Phosphate [cytosol] + Enterochelin [periplasm]

52. Enterochelin transport (secretion) (FEENTERtpp)
   Enterochelin [cytosol] + H+ [periplasm] -> H+ [cytosol] + Enterochelin [periplasm]

53. Sn-glycerol-3-phosphocholine transport via ABC system (periplasm) (G3PCabcpp)
   ATP [cytosol] + H2O [cytosol] + Sn-Glycero-3-phosphocholine [periplasm] -> ADP [cytosol] + Sn-Glycero-3-phosphocholine [cytosol] + H+ [cytosol] + Phosphate [cytosol]

54. Sn-glycerol-3-phosphoethanolamine transport via ABC system (periplasm) (G3PIabcpp)
   ATP [cytosol] + H2O [cytosol] + Sn-Glycero-3-phospho-1-inositol [periplasm] -> ADP [cytosol] + Sn-Glycero-3-phospho-1-inositol [cytosol] + H+ [cytosol] + Phosphate [cytosol]

55. Sn-glycerol-3-phosphoserine transport via ABC system (periplasm) (G3PSabcpp)
   ATP [cytosol] + H2O [cytosol] + Glycerophosphoserine [periplasm] -> ADP [cytosol] + Glycerophosphoserine [cytosol] + H+ [cytosol] + Phosphate [cytosol]

56. D-glucose transport in via proton symport (periplasm) (GLCt2pp)
   D-Glucose [periplasm] + H+ [periplasm] -> D-Glucose [cytosol] + H+ [cytosol]
   Genes: WP_085948153.1

57. L-glutamate transport via proton symport, reversible (periplasm) (GLUt2rpp)
   L-Glutamate [periplasm] + H+ [periplasm] <-> L-Glutamate [cytosol] + H+ [cytosol]
   Genes: WP_014110243.1 or WP_041246357.1

58. Sn-Glycerol 3-phosphate transport via ABC system (periplasm) (GLYC3Pabcpp), EC 3.6.3.20
   ATP [cytosol] + H2O [cytosol] + Glycerol 3-phosphate [periplasm] -> ADP [cytosol] + Glycerol 3-phosphate [cytosol] + H+ [cytosol] + Phosphate [cytosol]

59. Glycerol transport via channel (periplasm) (GLYCtpp)
   Glycerol [cytosol] <-> Glycerol [periplasm]
   Genes: none (spontaneous)

60. Glycine transport in via sodium symport (periplasm) (GLYt4pp)
   Glycine [periplasm] + Sodium [periplasm] -> Glycine [cytosol] + Sodium [cytosol]
   Genes: WP_041246784.1

61. Glutathione export via ABC system (cytoplasm to periplasm) (GTHRDabc2pp)
   ATP [cytosol] + Reduced glutathione [cytosol] + H2O [cytosol] -> ADP [cytosol] + H+ [cytosol] + Phosphate [cytosol] + Reduced glutathione [periplasm]
   Genes: WP_014107165.1 and WP_014107166.1

62. Bicarbonate transport (Na/HCO3 cotransport periplasme) (H2CO3_NAt_syn)
   Sodium [periplasm] + Bicarbonate [periplasm] -> Bicarbonate [cytosol] + Sodium [cytosol]
   Genes: WP_014109140.1

63. H2O transport via diffusion (periplasm) (H2Otpp)
   H2O [periplasm] <-> H2O [cytosol]
   Genes: none (spontaneous)

64. Hexanoate transport via proton symport, reversible (periplasm) (HEXt2rpp)
   H+ [periplasm] + Hexanoate (n-C6:0) [periplasm] <-> H+ [cytosol] + Hexanoate (n-C6:0) [cytosol]

65. Indole transport via proton symport, irreversible (periplasm) (INDOLEt2pp)
   H+ [cytosol] + Indole [cytosol] -> H+ [periplasm] + Indole [periplasm]
   Genes: WP_014108309.1 or (WP_014108308.1 and WP_014108309.1) or (WP_014108308.1 and WP_014108309.1 and WP_014109855.1)

66. Na+/myo-inositol symporter (periplasm) (INOSTt4pp)
   Myo-Inositol [periplasm] + Sodium [periplasm] -> Myo-Inositol [cytosol] + Sodium [cytosol]
   Genes: WP_014107666.1

67. KDO(2)-lipid IV A transport via ABC system (periplasm) (K2L4Aabcpp)
   ATP [cytosol] + H2O [cytosol] + KDO(2)-lipid IV(A) [cytosol] -> ADP [cytosol] + H+ [cytosol] + Phosphate [cytosol] + KDO(2)-lipid IV(A) [periplasm]
   Genes: WP_014109035.1 or WP_014109486.1

68. Lactose transport via proton aniport (periplasm) (LCTSt3ipp)
   Lactose [cytosol] + H+ [periplasm] -> H+ [cytosol] + Lactose [periplasm]
   Genes: WP_014109163.1

69. L-lysine transport out via proton antiport (cytoplasm to periplasm) (LYSt3pp)
   L-Lysine [cytosol] + H+ [periplasm] -> H+ [cytosol] + L-Lysine [periplasm]
   Genes: WP_041246584.1

70. Methanol reversible transport via diffusion (periplasm) (MEOHtrpp)
   Methanol [periplasm] <-> Methanol [cytosol]
   Genes: none (spontaneous)

71. Manganese (Mn+2) transport in via proton symport (periplasm) (MNt2pp)
   H+ [periplasm] + Mn2+ [periplasm] -> H+ [cytosol] + Mn2+ [cytosol]
   Genes: WP_014107532.1

72. Phosphatidate transport via ABC system (n-C12:0, periplasm) (PA120abcpp)
   ATP [cytosol] + H2O [cytosol] + 1,2-didodecanoyl-sn-glycerol 3-phosphate [cytosol] -> ADP [cytosol] + H+ [cytosol] + Phosphate [cytosol] + 1,2-didodecanoyl-sn-glycerol 3-phosphate [periplasm]
   Genes: WP_014109035.1 or WP_014109486.1

73. Phosphatidate transport via ABC system (n-C14:0, periplasm) (PA140abcpp)
   ATP [cytosol] + H2O [cytosol] + 1,2-ditetradecanoyl-sn-glycerol 3-phosphate [cytosol] -> ADP [cytosol] + H+ [cytosol] + Phosphate [cytosol] + 1,2-ditetradecanoyl-sn-glycerol 3-phosphate [periplasm]
   Genes: WP_014109035.1 or WP_014109486.1

74. Phosphatidate transport via ABC system (n-C14:1, periplasm) (PA141abcpp)
   ATP [cytosol] + H2O [cytosol] + 1,2-ditetradec-7-enoyl-sn-glycerol 3-phosphate [cytosol] -> ADP [cytosol] + H+ [cytosol] + Phosphate [cytosol] + 1,2-ditetradec-7-enoyl-sn-glycerol 3-phosphate [periplasm]
   Genes: WP_014109035.1 or WP_014109486.1

75. Phosphatidate transport via ABC system (n-C16:0, periplasm) (PA160abcpp)
   ATP [cytosol] + H2O [cytosol] + 1,2-dihexadecanoyl-sn-glycerol 3-phosphate [cytosol] -> ADP [cytosol] + H+ [cytosol] + Phosphate [cytosol] + 1,2-dihexadecanoyl-sn-glycerol 3-phosphate [periplasm]
   Genes: WP_014109035.1 or WP_014109486.1

76. Phosphatidate transport via ABC system (n-C16:1, periplasm) (PA161abcpp)
   ATP [cytosol] + H2O [cytosol] + 1,2-dihexadec-9-enoyl-sn-glycerol 3-phosphate [cytosol] -> ADP [cytosol] + H+ [cytosol] + Phosphate [cytosol] + 1,2-dihexadec-9-enoyl-sn-glycerol 3-phosphate [periplasm]
   Genes: WP_014109035.1 or WP_014109486.1

77. Phosphatidate transport via ABC system (n-C18:0, periplasm) (PA180abcpp)
   ATP [cytosol] + H2O [cytosol] + 1,2-dioctadecanoyl-sn-glycerol 3-phosphate [cytosol] -> ADP [cytosol] + H+ [cytosol] + Phosphate [cytosol] + 1,2-dioctadecanoyl-sn-glycerol 3-phosphate [periplasm]
   Genes: WP_014109035.1 or WP_014109486.1

78. Phosphatidate transport via ABC system (n-C18:1, periplasm) (PA181abcpp)
   ATP [cytosol] + H2O [cytosol] + 1,2-dioctadec-11-enoyl-sn-glycerol 3-phosphate [cytosol] -> ADP [cytosol] + H+ [cytosol] + Phosphate [cytosol] + 1,2-dioctadec-11-enoyl-sn-glycerol 3-phosphate [periplasm]
   Genes: WP_014109035.1 or WP_014109486.1

79. Phosphatidylethanolamine transport via ABC system (n-C12:0, periplasm) (PE120abcpp)
   ATP [cytosol] + H2O [cytosol] + Phosphatidylethanolamine (didodecanoyl, n-C12:0) [cytosol] -> ADP [cytosol] + H+ [cytosol] + Phosphate [cytosol] + Phosphatidylethanolamine (didodecanoyl, n-C12:0) [periplasm]
   Genes: WP_014108380.1 or WP_014109035.1 or WP_014109486.1

80. Phosphatidylethanolamine transport via ABC system (n-C14:0, periplasm) (PE140abcpp)
   ATP [cytosol] + H2O [cytosol] + Phosphatidylethanolamine (ditetradecanoyl, n-C14:0) [cytosol] -> ADP [cytosol] + H+ [cytosol] + Phosphate [cytosol] + Phosphatidylethanolamine (ditetradecanoyl, n-C14:0) [periplasm]
   Genes: WP_014109035.1 or WP_014109486.1

81. Phosphatidylethanolamine transport via ABC system (n-C14:1, periplasm) (PE141abcpp)
   ATP [cytosol] + H2O [cytosol] + Phosphatidylethanolamine (ditetradec-7-enoyl, n-C14:1) [cytosol] -> ADP [cytosol] + H+ [cytosol] + Phosphate [cytosol] + Phosphatidylethanolamine (ditetradec-7-enoyl, n-C14:1) [periplasm]
   Genes: WP_014109035.1 or WP_014109486.1

82. Phosphatidylethanolamine transport via ABC system (n-C16:0, periplasm) (PE160abcpp)
   ATP [cytosol] + H2O [cytosol] + Phosphatidylethanolamine (dihexadecanoyl, n-C16:0) [cytosol] -> ADP [cytosol] + H+ [cytosol] + Phosphate [cytosol] + Phosphatidylethanolamine (dihexadecanoyl, n-C16:0) [periplasm]
   Genes: WP_014108380.1 or WP_014109035.1 or WP_014109486.1

83. Phosphatidylethanolamine transport via ABC system (n-C16:1, periplasm) (PE161abcpp)
   ATP [cytosol] + H2O [cytosol] + Phosphatidylethanolamine (dihexadec-9enoyl, n-C16:1) [cytosol] -> ADP [cytosol] + H+ [cytosol] + Phosphate [cytosol] + Phosphatidylethanolamine (dihexadec-9enoyl, n-C16:1) [periplasm]
   Genes: WP_014108380.1 or WP_014109035.1 or WP_014109486.1

84. Phosphatidylethanolamine transport via ABC system (n-C18:0, periplasm) (PE180abcpp)
   ATP [cytosol] + H2O [cytosol] + Phosphatidylethanolamine (dioctadecanoyl, n-C18:0) [cytosol] -> ADP [cytosol] + H+ [cytosol] + Phosphate [cytosol] + Phosphatidylethanolamine (dioctadecanoyl, n-C18:0) [periplasm]
   Genes: WP_014108380.1 or WP_014109035.1 or WP_014109486.1

85. Phosphatidylethanolamine transport via ABC system (n-C18:1, periplasm) (PE181abcpp)
   ATP [cytosol] + H2O [cytosol] + Phosphatidylethanolamine (dioctadec-11-enoyl, n-C18:1) [cytosol] -> ADP [cytosol] + H+ [cytosol] + Phosphate [cytosol] + Phosphatidylethanolamine (dioctadec-11-enoyl, n-C18:1) [periplasm]
   Genes: WP_014108380.1 or WP_014109035.1 or WP_014109486.1

86. Phosphatidylglycerol transport via ABC system (n-C12:0, periplasm) (PG120abcpp)
   ATP [cytosol] + H2O [cytosol] + Phosphatidylglycerol (didodecanoyl, n-C12:0) [cytosol] -> ADP [cytosol] + H+ [cytosol] + Phosphate [cytosol] + Phosphatidylglycerol (didodecanoyl, n-C12:0) [periplasm]
   Genes: WP_014109035.1 or WP_014109486.1

87. Phosphatidylglycerol transport via ABC system (n-C14:0, periplasm) (PG140abcpp)
   ATP [cytosol] + H2O [cytosol] + Phosphatidylglycerol (ditetradecanoyl, n-C14:0) [cytosol] -> ADP [cytosol] + H+ [cytosol] + Phosphate [cytosol] + Phosphatidylglycerol (ditetradecanoyl, n-C14:0) [periplasm]
   Genes: WP_014109035.1 or WP_014109486.1

88. Phosphatidylglycerol transport via ABC system (n-C14:1, periplasm) (PG141abcpp)
   ATP [cytosol] + H2O [cytosol] + Phosphatidylglycerol (ditetradec-7-enoyl, n-C14:1) [cytosol] -> ADP [cytosol] + H+ [cytosol] + Phosphate [cytosol] + Phosphatidylglycerol (ditetradec-7-enoyl, n-C14:1) [periplasm]
   Genes: WP_014109035.1 or WP_014109486.1

89. Phosphatidylglycerol transport via ABC system (n-C16:0, periplasm) (PG160abcpp)
   ATP [cytosol] + H2O [cytosol] + Phosphatidylglycerol (dihexadecanoyl, n-C16:0) [cytosol] -> ADP [cytosol] + H+ [cytosol] + Phosphate [cytosol] + Phosphatidylglycerol (dihexadecanoyl, n-C16:0) [periplasm]
   Genes: WP_014109035.1 or WP_014109486.1

90. Phosphatidylglycerol transport via ABC system (n-C16:1, periplasm) (PG161abcpp)
   ATP [cytosol] + H2O [cytosol] + Phosphatidylglycerol (dihexadec-9-enoyl, n-C16:1) [cytosol] -> ADP [cytosol] + H+ [cytosol] + Phosphate [cytosol] + Phosphatidylglycerol (dihexadec-9-enoyl, n-C16:1) [periplasm]
   Genes: WP_014109035.1 or WP_014109486.1

91. Phosphatidylglycerol transport via ABC system (n-C18:0, periplasm) (PG180abcpp)
   ATP [cytosol] + H2O [cytosol] + Phosphatidylglycerol (dioctadecanoyl, n-C18:0) [cytosol] -> ADP [cytosol] + H+ [cytosol] + Phosphate [cytosol] + Phosphatidylglycerol (dioctadecanoyl, n-C18:0) [periplasm]
   Genes: WP_014109035.1 or WP_014109486.1

92. Phosphatidylglycerol transport via ABC system (n-C18:1, periplasm) (PG181abcpp)
   ATP [cytosol] + H2O [cytosol] + Phosphatidylglycerol (dioctadec-11-enoyl, n-C18:1) [cytosol] -> ADP [cytosol] + H+ [cytosol] + Phosphate [cytosol] + Phosphatidylglycerol (dioctadec-11-enoyl, n-C18:1) [periplasm]
   Genes: WP_014109035.1 or WP_014109486.1

93. Phosphatidylglycerophosphate transport via ABC system (n-C12:0, periplasm) (PGP120abcpp)
   ATP [cytosol] + H2O [cytosol] + Phosphatidylglycerophosphate (didodecanoyl, n-C12:0) [cytosol] -> ADP [cytosol] + H+ [cytosol] + Phosphate [cytosol] + Phosphatidylglycerophosphate (didodecanoyl, n-C12:0) [periplasm]
   Genes: WP_014108380.1 or WP_014109035.1 or WP_014109486.1

94. Phosphatidylglycerophosphate transport via ABC system (n-C14:0, periplasm) (PGP140abcpp)
   ATP [cytosol] + H2O [cytosol] + Phosphatidylglycerophosphate (ditetradecanoyl, n-C14:0) [cytosol] -> ADP [cytosol] + H+ [cytosol] + Phosphate [cytosol] + Phosphatidylglycerophosphate (ditetradecanoyl, n-C14:0) [periplasm]
   Genes: WP_014109035.1 or WP_014109486.1

95. Phosphatidylglycerophosphate transport via ABC system (n-C14:1, periplasm) (PGP141abcpp)
   ATP [cytosol] + H2O [cytosol] + Phosphatidylglycerophosphate (ditetradec-7-enoyl, n-C14:1) [cytosol] -> ADP [cytosol] + H+ [cytosol] + Phosphate [cytosol] + Phosphatidylglycerophosphate (ditetradec-7-enoyl, n-C14:1) [periplasm]
   Genes: WP_014109035.1 or WP_014109486.1

96. Phosphatidylglycerophosphate transport via ABC system (n-C16:0, periplasm) (PGP160abcpp)
   ATP [cytosol] + H2O [cytosol] + Phosphatidylglycerophosphate (dihexadecanoyl, n-C16:0) [cytosol] -> ADP [cytosol] + H+ [cytosol] + Phosphate [cytosol] + Phosphatidylglycerophosphate (dihexadecanoyl, n-C16:0) [periplasm]
   Genes: WP_014108380.1 or WP_014109035.1 or WP_014109486.1

97. Phosphatidylglycerophosphate transport via ABC system (n-C16:1, periplasm) (PGP161abcpp)
   ATP [cytosol] + H2O [cytosol] + Phosphatidylglycerophosphate (dihexadec-9-enoyl, n-C16:1) [cytosol] -> ADP [cytosol] + H+ [cytosol] + Phosphate [cytosol] + Phosphatidylglycerophosphate (dihexadec-9-enoyl, n-C16:1) [periplasm]
   Genes: WP_014108380.1 or WP_014109035.1 or WP_014109486.1

98. Phosphatidylglycerophosphate transport via ABC system (n-C18:0, periplasm) (PGP180abcpp)
   ATP [cytosol] + H2O [cytosol] + Phosphatidylglycerophosphate (dioctadecanoyl, n-C18:0) [cytosol] -> ADP [cytosol] + H+ [cytosol] + Phosphate [cytosol] + Phosphatidylglycerophosphate (dioctadecanoyl, n-C18:0) [periplasm]
   Genes: WP_014108380.1 or WP_014109035.1 or WP_014109486.1

99. Phosphatidylglycerophosphate transport via ABC system (n-C18:1, periplasm) (PGP181abcpp)
   ATP [cytosol] + H2O [cytosol] + Phosphatidylglycerophosphate (dioctadec-11-enoyl, n-C18:1) [cytosol] -> ADP [cytosol] + H+ [cytosol] + Phosphate [cytosol] + Phosphatidylglycerophosphate (dioctadec-11-enoyl, n-C18:1) [periplasm]
   Genes: WP_014108380.1 or WP_014109035.1 or WP_014109486.1

100. H+/Propionate symporter (periplasm) (PPAt2pp)
   H+ [periplasm] + Propionate (n-C3:0) [periplasm] -> H+ [cytosol] + Propionate (n-C3:0) [cytosol]
   Genes: WP_014109750.1

101. Na+/Propionate symporter (periplasm) (PPAt4pp)
   Sodium [periplasm] + Propionate (n-C3:0) [periplasm] -> Sodium [cytosol] + Propionate (n-C3:0) [cytosol]
   Genes: WP_014109750.1

102. L-Prolinylglycine (Pro-Gly) transport via ABC system (periplasm) (PROGLYabcpp)
   ATP [cytosol] + H2O [cytosol] + L-Prolinylglycine [periplasm] -> ADP [cytosol] + H+ [cytosol] + Phosphate [cytosol] + L-Prolinylglycine [cytosol]

103. Pyruvate reversible transport via proton symport (periplasm) (PYRt2rpp)
   H+ [periplasm] + Pyruvate [periplasm] <-> H+ [cytosol] + Pyruvate [cytosol]
   Genes: WP_014109750.1

104. Pyruvate transport via sodium symport (PYRt4pp)
   Sodium [periplasm] + Pyruvate [periplasm] -> Sodium [cytosol] + Pyruvate [cytosol]
   Genes: WP_014109750.1

105. Salmochelin S4 transport via ABC system periplasm (SALCHS4abcpp)
   ATP [cytosol] + H2O [cytosol] + Salmochelin-S4 [cytosol] -> ADP [cytosol] + H+ [cytosol] + Phosphate [cytosol] + Salmochelin-S4 [periplasm]

106. Taurine transport via ABC system (periplasm) (TAURabcpp), EC 3.6.3.36
   ATP [cytosol] + H2O [cytosol] + Taurine [periplasm] -> ADP [cytosol] + H+ [cytosol] + Phosphate [cytosol] + Taurine [cytosol]

107. L-threonine efflux transport via proton antiport (periplasm) (THRt2pp)
   L-Threonine [cytosol] + H+ [periplasm] -> H+ [cytosol] + L-Threonine [periplasm]
   Genes: WP_014108803.1

108. L-arabinose transport via proton symport (periplasm) (ARBt2rpp)
   L-Arabinose [periplasm] + H+ [periplasm] <-> L-Arabinose [cytosol] + H+ [cytosol]

109. L-arabinose transport via proton antiport (periplasm) (ARBt3ipp)
   L-Arabinose [cytosol] + H+ [periplasm] -> H+ [cytosol] + L-Arabinose [periplasm]
   Genes: WP_014109163.1

110. Arsenate reversible transport via symport (periplasm) (ASO4rt2rpp)
   H+ [periplasm] + Arsenate [periplasm] <-> Arsenate [cytosol] + H+ [cytosol]

111. Arsenate transporter via sodium antiport (periplasm) (ASO4t4pp)
   Arsenate [cytosol] + Sodium [periplasm] -> Sodium [cytosol] + Arsenate [periplasm]
   Genes: WP_014107267.1

112. D-arabinose transport via proton symport (periplasm) (DARBt2rpp)
   H+ [periplasm] + D Arabinose [periplasm] -> H+ [cytosol] + D Arabinose [cytosol]
   Genes: WP_014107859.1

113. D-arabinose transport via proton antiport (periplasm) (DARBt3ipp)
   H+ [periplasm] + D Arabinose [cytosol] -> H+ [cytosol] + D Arabinose [periplasm]
   Genes: WP_014109163.1

114. Formate transport via proton symport (uptake only, periplasm) (FORt2pp)
   Formate [periplasm] + H+ [periplasm] -> Formate [cytosol] + H+ [cytosol]
   Genes: WP_014109834.1

115. Formate transport via diffusion (cytoplasm to periplasm) (FORtppi)
   Formate [cytosol] -> Formate [periplasm]
   Genes: WP_014109834.1

116. Oxalate:Formate antiporter (periplasm) (OXFOt4pp)
   Formate [cytosol] + Oxalate [periplasm] <-> Oxalate [cytosol] + Formate [periplasm]
   Genes: WP_014110284.1

117. Melibiose transport in via symport (periplasm) (MELIBt2pp)
   H+ [periplasm] + Melibiose [periplasm] -> H+ [cytosol] + Melibiose [cytosol]

118. Melibiose transport in via antiport (periplasm) (MELIBt3ipp)
   Melibiose [cytosol] + H+ [periplasm] -> H+ [cytosol] + Melibiose [periplasm]
   Genes: WP_014109163.1

Genes: WP_014109750.1, WP_014109187.1, WP_041246748.1, WP_014107111.1, WP_041246784.1, WP_014109163.1, WP_041246584.1, WP_014107267.1, WP_014110243.1, WP_041246357.1, WP_014107449.1, WP_014107165.1, WP_014107166.1, WP_014107859.1, WP_014109354.1, WP_014109130.1, WP_014109834.1, WP_085948153.1, WP_014109140.1, WP_014108309.1, WP_014108308.1, WP_014109855.1, WP_014107666.1, WP_014109035.1, WP_014109486.1, WP_014107532.1, WP_014110284.1, WP_014108380.1, WP_014108803.1